Organism: Segatella copri DSM 18205, genome GCF_020735445.1 (Bacteroidota); 4 of 14 orthologous groups of one pathway present.

- GlnS, Glutamyl-tRNA synthetase (COG0008; EC 6.1.1.17): LK433_RS00650 (WP_006848859.1, 505 aa), LK433_RS10270 (WP_006846731.1, 571 aa)
- HemD, Uroporphyrinogen-III synthase (COG1587; EC 4.2.1.75): LK433_RS02885 (WP_006848090.1, 249 aa)
- HemN, Coproporphyrinogen III oxidase, SAM-dependent (COG0635; EC 1.3.98.3): LK433_RS07050 (WP_040552910.1, 378 aa)
- FldA, Protoporphyrinogen IX dehydrogenase (menaquionone) (COG0716; EC 1.3.5.3): LK433_RS04150 (WP_006848399.1, 164 aa)
Not found in this genome: HemA (COG0373), HemL (COG0001), HemB (COG0113), HemC (COG0181), HemE (COG0407), HemF (COG0408), HemY (COG1232), HemJ (COG1981), HemH (COG0276), CysG2 (COG1648)

Pathway or system: Heme biosynthesis.
